Organism: Mus musculus (translated from human by orthology)
Evidence: text mining, prediction, high-throughput screens or automatic expansion of pathway diagrams; not curated as such by hand

Text-mined or predicted regulation:
1. Hnf1b (Hepatocyte nuclear factor 1-beta) induces transcription of [this gene product] [ExTRI, GEREDB; PMID 16297991, 16781669]
2. Usf1 (Upstream stimulatory factor 1) induces transcription of [this gene product] [ExTRI; PMID 11111045]
3. Usf2 (Upstream stimulatory factor 2) induces transcription of [this gene product] [ExTRI; PMID 11111045]
4. Transcription factors without a cited paper, each regulates transcription of [this gene product]: Cebpa, E2f1, Egr1, Ets1, Foxa1, Gata2, Hnf4a, Stat1, Tfap2c [PAZAR, DoRothEA confidence D]; E2f4 [RegNetwork, TRED, DoRothEA confidence D]; Gata3 [ARACNe-GTEx, PAZAR, DoRothEA confidence D]; Myb, Nfkb1, Nfkb2, Stat5b, Tcf4 [ReMap, DoRothEA confidence D]

Target: Dpp4
Identifier: P28843
Protein name: Dipeptidyl peptidase 4